Pathway: Riboflavin metabolism - Theobroma cacao (cacao)
KEGG pathway tcc00740
Organism: Theobroma cacao (cacao) (Eukaryotes > Plants > Eudicots > Mallow family)
Genes are placed on KEGG's reference pathway by orthology. The organism may not use every step.
Class: Metabolism > Metabolism of cofactors and vitamins

Riboflavin biosynthesis, plants and bacteria, GTP => riboflavin/FMN/FAD (module M00125, complete in this genome):
Step 1: GTP => 2,5-Diamino-6-(5-phospho-D-ribosylamino)pyrimidin-4(3H)-one. GTP + 4 H2O <=> Formate + 2,5-Diamino-6-(5-phospho-D-ribosylamino)pyrimidin-4(3H)-one + 2 Orthophosphate (R00425, EC 3.5.4.25). Catalysed by 3,4-dihydroxy 2-butanone 4-phosphate synthase / GTP cyclohydrolase II: RIBA3 (18590761), GCH (18608247), LOC18611508 (18611508).
Step 2: 2,5-Diamino-6-(5-phospho-D-ribosylamino)pyrimidin-4(3H)-one => 5-Amino-6-(5'-phosphoribosylamino)uracil. 2,5-Diamino-6-(5-phospho-D-ribosylamino)pyrimidin-4(3H)-one + H2O <=> 5-Amino-6-(5'-phosphoribosylamino)uracil + Ammonia (R03459, EC 3.5.4.26). Catalysed by diaminohydroxyphosphoribosylaminopyrimidine deaminase / 5-amino-6-(5-phosphoribosylamino)uracil reductase: 18599320, PYRD (18614149).
Step 3: 5-Amino-6-(5'-phosphoribosylamino)uracil => 5-Amino-6-(5'-phospho-D-ribitylamino)uracil. 5-Amino-6-(5'-phospho-D-ribitylamino)uracil + NADP+ <=> 5-Amino-6-(5'-phosphoribosylamino)uracil + NADPH + H+ (R03458, EC 1.1.1.193). Catalysed by diaminohydroxyphosphoribosylaminopyrimidine deaminase / 5-amino-6-(5-phosphoribosylamino)uracil reductase: 18599320, PYRD.
Step 4: 5-Amino-6-(5'-phospho-D-ribitylamino)uracil => 5-Amino-6-(1-D-ribitylamino)uracil. 5-Amino-6-(5'-phospho-D-ribitylamino)uracil + H2O <=> 5-Amino-6-(1-D-ribitylamino)uracil + Orthophosphate (R07280, EC 3.1.3.104). Catalysed by FMN hydrolase / 5-amino-6-(5-phospho-D-ribitylamino)uracil phosphatase: FHY1 (18599440); 5-amino-6-(5-phospho-D-ribitylamino)uracil phosphatase: 18599240, 18606519.
Step 5: New starting compound: D-Ribulose 5-phosphate => L-3,4-Dihydroxybutan-2-one 4-phosphate. D-Ribulose 5-phosphate <=> L-3,4-Dihydroxybutan-2-one 4-phosphate + Formate (R07281, EC 4.1.99.12). Catalysed by 3,4-dihydroxy 2-butanone 4-phosphate synthase / GTP cyclohydrolase II: RIBA3, GCH, LOC18611508.
Step 6: 5-Amino-6-(1-D-ribitylamino)uracil + L-3,4-Dihydroxybutan-2-one 4-phosphate => 6,7-Dimethyl-8-(D-ribityl)lumazine. 5-Amino-6-(1-D-ribitylamino)uracil + L-3,4-Dihydroxybutan-2-one 4-phosphate <=> 6,7-Dimethyl-8-(D-ribityl)lumazine + 2 H2O + Orthophosphate (R04457, EC 2.5.1.78). Catalysed by 6,7-dimethyl-8-ribityllumazine synthase: COS1 (18597394).
Step 7: 6,7-Dimethyl-8-(D-ribityl)lumazine => Riboflavin. 2 6,7-Dimethyl-8-(D-ribityl)lumazine <=> Riboflavin + 5-Amino-6-(1-D-ribitylamino)uracil (R00066, EC 2.5.1.9). Catalysed by riboflavin synthase: 18599113.
Step 8: Riboflavin => FMN. ATP + Riboflavin <=> ADP + FMN (R00549, EC 2.7.1.26). Catalysed by riboflavin kinase / FMN hydrolase: FMN/FHY (18596952).
Step 9: FMN => FAD. ATP + FMN <=> Diphosphate + FAD (R00161, EC 2.7.7.2). Catalysed by FAD synthetase: 18608453.

Further reactions:
- FMN => Riboflavin. FMN + H2O <=> Riboflavin + Orthophosphate (R00548, EC 3.1.3.102, 3.1.3.2). Catalysed by tartrate-resistant acid phosphatase type 5: 18604427, 18604433, 18609996, 18609998, 18609999; FMN hydrolase / 5-amino-6-(5-phospho-D-ribitylamino)uracil phosphatase: FHY1; riboflavin kinase / FMN hydrolase: FMN/FHY.
- FAD => FMN. FAD + H2O <=> AMP + FMN (R00160, EC 3.6.1.18, 3.6.1.9). Catalysed by ectonucleotide pyrophosphatase/phosphodiesterase family member 1/3: LOC18588408 (18588408); ADP-ribose/FAD diphosphatase: NUDX23 (18599110).
- Prenol => Dimethylallyl phosphate. Prenol + ATP <=> Dimethylallyl phosphate + ADP (R12897, EC 2.7.1.-). Catalysed by hydroxyethylthiazole kinase: 18602821.

Compounds on the reference map, across all species:
FAD; GTP; FMN; D-Ribulose 5-phosphate; Dimethylallyl diphosphate; Riboflavin; Ribitol; Reduced riboflavin; 5-Amino-6-(5'-phosphoribosylamino)uracil; 2,5-Diamino-6-(5-phospho-D-ribosylamino)pyrimidin-4(3H)-one; FADH2; Prenol; Lumichrome; Reduced FMN; Dimethylbenzimidazole; 6,7-Dimethyl-8-(D-ribityl)lumazine; 5-Amino-6-(5'-phospho-D-ribitylamino)uracil; 5-Amino-6-(1-D-ribitylamino)uracil; 7-Hydroxy-6-methyl-8-ribityllumazine; L-3,4-Dihydroxybutan-2-one 4-phosphate; 2-Amino-5-formylamino-6-(5-phospho-D-ribosylamino)pyrimidin-4(3H)-one; 2,5-Diamino-6-(5-phospho-D-ribitylamino)pyrimidin-4(3H)-one; Dimethylallyl phosphate; Prenylated FMNH2

Modules complete in this genome:
- Riboflavin biosynthesis, plants and bacteria, GTP => riboflavin/FMN/FAD (M00125)

Related pathways:
- Pentose phosphate pathway; Pentose and glucuronate interconversions; Purine metabolism; Porphyrin metabolism; Terpenoid backbone biosynthesis
